Organism: Marchantia polymorpha
Source: MapMan bin assignment (PLAZA 5.0)

Genes assigned to this bin (3):
- Mapoly0014s0093
- Mapoly0030s0078
- Mapoly0033s0016

MapMan bin: Photosynthesis > CAM/C4 photosynthesis > phosphoenolpyruvate (PEP) carboxylase activity > PEP carboxylase
Identifier: 1.4.1.1
Parent bin: Photosynthesis > CAM/C4 photosynthesis > phosphoenolpyruvate (PEP) carboxylase activity
